AGORA2 Bifidobacterium pseudocatenulatum ERR2221142: Purine synthesis
Organism: Bifidobacterium pseudocatenulatum ERR2221142
11 reactions and 10 genes.

1. adenylsuccinate lyase, EC 4.3.2.2
   N6-(1,2-Dicarboxyethyl)-AMP ⇌ AMP + Fumarate  (cytosol)
   Genes: ERR2221142.contigs.RAST.CDS.1733
   Rhea 16856; KEGG R01083; MetaNetX MNXR95493

2. adenylosuccinate lyase, EC 4.3.2.2
   (S)-2-[5-Amino-1-(5-phospho-D-ribosyl)imidazole-4-carboxamido]succinate ⇌ 5-Amino-1-(5-Phospho-D-ribosyl)imidazole-4-carboxamide + Fumarate  (cytosol)
   Genes: ERR2221142.contigs.RAST.CDS.1733
   MetaNetX MNXR95494

3. Phosphoribosylaminoimidazolecarboxamide Formyltransferase, EC 2.1.2.3
   10-Formyltetrahydrofolate + 5-Amino-1-(5-Phospho-D-ribosyl)imidazole-4-carboxamide ⇌ 5-Formamido-1-(5-phospho-D-ribosyl)imidazole-4-carboxamide + 5,6,7,8-Tetrahydrofolate  (cytosol)
   Genes: ERR2221142.contigs.RAST.CDS.888 and ERR2221142.contigs.RAST.CDS.888
   Rhea 22195; KEGG R04560; MetaNetX MNXR95639

4. IMP Cyclohydrolase, EC 2.1.2.3, 3.5.4.10
   Water + IMP ⇌ 5-Formamido-1-(5-phospho-D-ribosyl)imidazole-4-carboxamide  (cytosol)
   Genes: ERR2221142.contigs.RAST.CDS.888 and ERR2221142.contigs.RAST.CDS.888
   Rhea 18448; KEGG R01127; MetaNetX MNXR100783

5. Glutamine Phosphoribosyldiphosphate Amidotransferase, EC 2.4.2.14
   L-glutamine + Water + 5-Phospho-alpha-D-ribose 1-diphosphate → L-glutamate + Diphosphate + 5-Phospho-beta-D-ribosylamine  (cytosol)
   Genes: ERR2221142.contigs.RAST.CDS.1694
   Rhea 14908; KEGG R01072; MetaNetX MNXR100287

6. phosphoribosylglycinamide synthetase, EC 6.3.4.13
   ATP + Glycine + 5-Phospho-beta-D-ribosylamine → ADP + N1-(5-Phospho-D-ribosyl)glycinamide + proton + hydrogenphosphate  (cytosol)
   Genes: ERR2221142.contigs.RAST.CDS.1692
   MetaNetX MNXR69784

7. GAR transformylase-T, EC 2.1.2.-
   ATP + Formate + N1-(5-Phospho-D-ribosyl)glycinamide → ADP + N2-Formyl-N1-(5-phospho-D-ribosyl)glycinamide + proton + hydrogenphosphate  (cytosol)
   Genes: ERR2221142.contigs.RAST.CDS.1699
   MetaNetX MNXR2552

8. Phosphoribosylformylglycinamidine Synthase, EC 6.3.5.3
   ATP + N2-Formyl-N1-(5-phospho-D-ribosyl)glycinamide + L-glutamine + Water → ADP + 2-(Formamido)-N1-(5-phospho-D-ribosyl)acetamidine + L-glutamate + proton + hydrogenphosphate  (cytosol)
   Genes: ERR2221142.contigs.RAST.CDS.1697 and ERR2221142.contigs.RAST.CDS.1697 and unknown gene
   MetaNetX MNXR103165

9. phosphoribosylaminoimidazole synthase, EC 6.3.3.1
   ATP + 2-(Formamido)-N1-(5-phospho-D-ribosyl)acetamidine → ADP + 5-amino-1-(5-phospho-D-ribosyl)imidazole + 2 proton + hydrogenphosphate  (cytosol)
   Genes: ERR2221142.contigs.RAST.CDS.1693
   MetaNetX MNXR103157

10. Phosphoribosylaminoimidazole carboxylase, EC 4.1.1.21
   5-amino-1-(5-phospho-D-ribosyl)imidazole + ATP + Bicarbonate → 5-amino-1-(5-phospho-D-ribosyl)imidazole-4-carboxylate + ADP + proton + hydrogenphosphate  (cytosol)
   Genes: ERR2221142.contigs.RAST.CDS.1683 and ERR2221142.contigs.RAST.CDS.1682
   MetaNetX MNXR79878

11. phosphoribosylaminoimidazolesuccinocarboxamide synthase, EC 6.3.2.6
   5-amino-1-(5-phospho-D-ribosyl)imidazole-4-carboxylate + L-aspartate + ATP → (S)-2-[5-Amino-1-(5-phospho-D-ribosyl)imidazole-4-carboxamido]succinate + ADP + proton + hydrogenphosphate  (cytosol)
   Genes: ERR2221142.contigs.RAST.CDS.1698
   MetaNetX MNXR103158

Genes: ERR2221142.contigs.RAST.CDS.1733, ERR2221142.contigs.RAST.CDS.888, ERR2221142.contigs.RAST.CDS.1683, ERR2221142.contigs.RAST.CDS.1682, ERR2221142.contigs.RAST.CDS.1699, ERR2221142.contigs.RAST.CDS.1694, ERR2221142.contigs.RAST.CDS.1692, ERR2221142.contigs.RAST.CDS.1693, ERR2221142.contigs.RAST.CDS.1698, ERR2221142.contigs.RAST.CDS.1697